Organism: Arabis alpina. Proteins placed by automatic annotation (unreviewed entries).

Other members. Genes: AALP_Aa5g249400 (A0A087GZ72)

Pathway: peptidyl-diphthamide biosynthesis (protein modification) in Arabis alpina.
